(S)-3-hydroxy-3-methylglutaryl-CoA degradation in Ottowia oryzae

Class: Metabolic intermediate metabolism. Proteins placed by automatic annotation (unreviewed entries).

Sub-pathway: acetoacetate from (S)-3-hydroxy-3-methylglutaryl-CoA
Step 1 of 1: hydroxymethylglutaryl-CoA lyase (EC 4.1.3.4). Genes: C6570_06110 (A0A2S0MDN0)
  (3S)-3-hydroxy-3-methylglutaryl-CoA = acetoacetate + acetyl-CoA [RHEA:24404]
